Organism: Rubinisphaera brasiliensis DSM 5305, genome GCF_000165715.2 (Planctomycetota); 8 of 12 orthologous groups of one pathway present.

- AtpA, FoF1-type ATP synthase, alpha subunit (COG0056; EC 7.1.2.2): PLABR_RS05995 (WP_013627540.1, 517 aa)
  ATP + H2O + 4 H(+)(in) = ADP + phosphate + 5 H(+)(out)
- AtpD, FoF1-type ATP synthase, beta subunit (COG0055; EC 7.1.2.2): PLABR_RS06005 (WP_013627542.1, 481 aa)
  ATP + H2O + 4 H(+)(in) = ADP + phosphate + 5 H(+)(out)
- AtpG, FoF1-type ATP synthase, gamma subunit (COG0224; EC 7.1.2.2): PLABR_RS06000 (WP_013627541.1, 291 aa)
  ATP + H2O + 4 H(+)(in) = ADP + phosphate + 5 H(+)(out)
- AtpH, FoF1-type ATP synthase, delta subunit (COG0712; EC 7.1.2.2): PLABR_RS05990 (WP_013627539.1, 214 aa)
  ATP + H2O + 4 H(+)(in) = ADP + phosphate + 5 H(+)(out)
- AtpC, FoF1-type ATP synthase, epsilon subunit (COG0355; EC 7.1.2.2): PLABR_RS06010 (WP_013627543.1, 135 aa)
  ATP + H2O + 4 H(+)(in) = ADP + phosphate + 5 H(+)(out)
- AtpB, FoF1-type ATP synthase, membrane subunit a (COG0356; EC 7.1.2.2): PLABR_RS05975 (WP_013627536.1, 306 aa)
  ATP + H2O + 4 H(+)(in) = ADP + phosphate + 5 H(+)(out)
- AtpF, FoF1-type ATP synthase, membrane subunit b or b' (COG0711; EC 7.1.2.2): PLABR_RS05985 (WP_013627538.1, 233 aa)
  ATP + H2O + 4 H(+)(in) = ADP + phosphate + 5 H(+)(out)
- AtpE, FoF1-type ATP synthase, membrane subunit c/Archaeal/vacuolar-type H+-ATPase, subunit K (COG0636; EC 7.1.2.2): PLABR_RS05980 (WP_013627537.1, 90 aa)
  ATP + H2O + 4 H(+)(in) = ADP + phosphate + 5 H(+)(out)
Not found in this genome: AtpI (COG3312), AtpZ (COG5336), Atp1 (COG5756), AtpR (COG5757)

Pathway or system: FoF1-type ATP synthase.
